# N-Glycan biosynthesis - Drosophila mojavensis
KEGG pathway dmo00510
Organism: Drosophila mojavensis (Eukaryotes > Animals > Insects > Diptera)
The steps and any description are KEGG's general ones. This genome's genes are matched to them by orthology.
Class: Metabolism > Glycan biosynthesis and metabolism

N-glycans or asparagine-linked glycans are major constituents of glycoproteins in eukaryotes. N-glycans are covalently attached to asparagine with the consensus sequence of Asn-X-Ser/Thr by an N-glycosidic bond, GlcNAc b1- Asn. Biosynthesis of N-glycans begins on the cytoplasmic face of the ER membrane with the transferase reaction of UDP-GlcNAc and the lipid-like precursor P-Dol (dolichol phosphate) to generate GlcNAc a1- PP-Dol. After sequential addition of monosaccharides by ALG glycosyltransferases, the N-glycan precursor is attached by the OST (oligosaccharyltransferase) complex to the polypeptide chain that is being synthesized and translocated through the ER membrane. The protein-bound N-glycan precursor is subsequently trimmed, extended, and modified in the ER and Golgi by a complex series of reactions catalyzed by membrane-bound glycosidases and glycosyltransferases. N-glycans thus synthesized are classified into three types: high-mannose type, complex type, and hybrid type. Defects in N-glycan biosynthesis lead to a variety of human diseases known as congenital disorders of glycosylation.

N-glycan precursor biosynthesis (module M00055, complete in this genome)
(1) Dolichyl phosphate => N-Acetyl-D-glucosaminyldiphosphodolichol. UDP-N-acetyl-alpha-D-glucosamine + Dolichyl phosphate <=> UMP + N-Acetyl-D-glucosaminyldiphosphodolichol (R05969, EC 2.7.8.15). Catalysed by UDP-N-acetylglucosamine--dolichyl-phosphate N-acetylglucosaminephosphotransferase: Dmoj_GI18098.
(2) N-Acetyl-D-glucosaminyldiphosphodolichol => N,N'-Chitobiosyldiphosphodolichol. UDP-N-acetyl-D-glucosamine + N-Acetyl-D-glucosaminyldiphosphodolichol <=> UDP + N,N'-Chitobiosyldiphosphodolichol (R05970, EC 2.4.1.141). Catalysed by beta-1,4-N-acetylglucosaminyltransferase: Dmoj_GI24839; beta-1,4-N-acetylglucosaminyltransferase: Dmoj_GI21466.
(3) N,N'-Chitobiosyldiphosphodolichol => (GlcNAc)2 (Man)1 (PP-Dol)1. GDP-D-mannose + N,N'-Chitobiosyldiphosphodolichol <=> GDP + G00003 (R05972, EC 2.4.1.142). Catalysed by beta-1,4-mannosyltransferase: Dmoj_GI23885.
(4) (GlcNAc)2 (Man)1 (PP-Dol)1 => (GlcNAc)2 (Man)2 (PP-Dol)1. GDP-D-mannose + G00003 <=> GDP + G00004 (R05973, EC 2.4.1.132). Catalysed by alpha-1,3/alpha-1,6-mannosyltransferase: Dmoj_GI12600.
(5) (GlcNAc)2 (Man)2 (PP-Dol)1 => (GlcNAc)2 (Man)3 (PP-Dol)1. GDP-D-mannose + G00004 <=> GDP + G00005 (R06238, EC 2.4.1.257). Catalysed by alpha-1,3/alpha-1,6-mannosyltransferase: Dmoj_GI12600.
(6) (GlcNAc)2 (Man)3 (PP-Dol)1 => (GlcNAc)2 (Man)4 (PP-Dol)1. G00005 + GDP-D-mannose <=> G10526 + GDP (R06127, EC 2.4.1.131). Catalysed by alpha-1,2-mannosyltransferase: Dmoj_GI13955.
(7) (GlcNAc)2 (Man)4 (PP-Dol)1 => (GlcNAc)2 (Man)5 (PP-Dol)1. G10526 + GDP-D-mannose <=> G00006 + GDP (R06128, EC 2.4.1.131). Catalysed by alpha-1,2-mannosyltransferase: Dmoj_GI13955.
(8) (GlcNAc)2 (Man)5 (PP-Dol)1 => (GlcNAc)2 (Man)6 (PP-Dol)1. Dolichyl phosphate D-mannose + G00006 <=> Dolichyl phosphate + G10595 (R06258, EC 2.4.1.258). Catalysed by alpha-1,3-mannosyltransferase: Dmoj_GI19772.
(9) (GlcNAc)2 (Man)6 (PP-Dol)1 => (GlcNAc)2 (Man)7 (PP-Dol)1. Dolichyl phosphate D-mannose + G10595 <=> Dolichyl phosphate + G10596 (R06259, EC 2.4.1.259). Catalysed by alpha-1,2-mannosyltransferase: Dmoj_GI23923.
(10) (GlcNAc)2 (Man)7 (PP-Dol)1 => (GlcNAc)2 (Man)8 (PP-Dol)1. Dolichyl phosphate D-mannose + G10596 <=> Dolichyl phosphate + G10597 (R06260, EC 2.4.1.260). Catalysed by alpha-1,6-mannosyltransferase: Dmoj_GI22746.
(11) (GlcNAc)2 (Man)8 (PP-Dol)1 => (GlcNAc)2 (Man)9 (PP-Dol)1. Dolichyl phosphate D-mannose + G10597 <=> Dolichyl phosphate + G00007 (R06261, EC 2.4.1.261). Catalysed by alpha-1,2-mannosyltransferase: Dmoj_GI23923.
(12) From the substrate of step 1: Dolichyl phosphate => Dolichyl beta-D-glucosyl phosphate. UDP-glucose + Dolichyl phosphate <=> UDP + Dolichyl beta-D-glucosyl phosphate (R01005, EC 2.4.1.117). Catalysed by dolichyl-phosphate beta-glucosyltransferase: Dmoj_GI14242.
(13) Dolichyl beta-D-glucosyl phosphate + (GlcNAc)2 (Man)9 (PP-Dol)1 => (Glc)1 (GlcNAc)2 (Man)9 (PP-Dol)1. Dolichyl D-glucosyl phosphate + G00007 <=> Dolichyl phosphate + G10598 (R06262, EC 2.4.1.267). Catalysed by alpha-1,3-glucosyltransferase: Dmoj_GI18289.
(14) (Glc)1 (GlcNAc)2 (Man)9 (PP-Dol)1 => (Glc)2 (GlcNAc)2 (Man)9 (PP-Dol)1. Dolichyl D-glucosyl phosphate + G10598 <=> Dolichyl phosphate + G10599 (R06263, EC 2.4.1.265). Catalysed by alpha-1,3-glucosyltransferase: Dmoj_GI21610.
(15) (Glc)2 (GlcNAc)2 (Man)9 (PP-Dol)1 => (Glc)3 (GlcNAc)2 (Man)9 (PP-Dol)1. Dolichyl D-glucosyl phosphate + G10599 <=> Dolichyl phosphate + G00008 (R06264, EC 2.4.1.256). Catalysed by alpha-1,2-glucosyltransferase: Dmoj_GI13687.

Further reactions
* Dolichol => Dolichyl phosphate. CTP + Dolichol <=> CDP + Dolichyl phosphate (R01018, EC 2.7.1.108). Catalysed by dolichol kinase: Dmoj_GI19069.
* GDP-mannose + Dolichyl phosphate => Dolichyl phosphate D-mannose. GDP-mannose + Dolichyl phosphate <=> GDP + Dolichyl phosphate D-mannose (R01009, EC 2.4.1.83). Catalysed by dolichol-phosphate mannosyltransferase: Dmoj_GI10202; dolichol phosphate-mannose biosynthesis regulatory protein: Dmoj_GI16603; dolichol-phosphate mannosyltransferase subunit 3: Dmoj_GI23243.
* Polyprenol => Dolichol. Dolichol + NADP+ <=> Polyprenol + NADPH + H+ (R12299, EC 1.3.1.94). Catalysed by 3-oxo-5-alpha-steroid 4-dehydrogenase 3 / polyprenol reductase: Dmoj_GI17156.
* ditrans,polycis-Polyprenal => Dolichal. Dolichal + NADP+ <=> ditrans,polycis-Polyprenal + NADPH + H+ (R13444, EC 1.3.1.94). Catalysed by 3-oxo-5-alpha-steroid 4-dehydrogenase 3 / polyprenol reductase: Dmoj_GI17156.

Compounds on the reference map, across all species
GDP-mannose; Dolichyl phosphate; Dolichol; Dolichyl diphosphate; Dolichyl beta-D-glucosyl phosphate; Protein asparagine; Dolichyl phosphate D-mannose; Polyprenol; ditrans,polycis-Polyprenal; Dolichal; N-Acetyl-D-glucosaminyldiphosphodolichol; N,N'-Chitobiosyldiphosphodolichol; (GlcNAc)2 (Man)1 (PP-Dol)1; (GlcNAc)2 (Man)2 (PP-Dol)1; (GlcNAc)2 (Man)3 (PP-Dol)1; (GlcNAc)2 (Man)5 (PP-Dol)1; (GlcNAc)2 (Man)9 (PP-Dol)1; (Glc)3 (GlcNAc)2 (Man)9 (PP-Dol)1; (Glc)3 (GlcNAc)2 (Man)9 (Asn)1; (Glc)1 (GlcNAc)2 (Man)9 (Asn)1; (GlcNAc)2 (Man)9 (Asn)1; (GlcNAc)2 (Man)5 (Asn)1; (GlcNAc)3 (Man)5 (Asn)1; (GlcNAc)3 (Man)3 (Asn)1; (GlcNAc)4 (Man)3 (Asn)1; Core fucose; (Gal)2 (GlcNAc)4 (LFuc)1 (Man)3 (Asn)1; DS 3; (GlcNAc)5 (Man)3 (Asn)1; (GlcNAc)5 (Man)3 (Asn)1; (GlcNAc)6 (Man)3 (Asn)1; (GlcNAc)7 (Man)3 (Asn)1; (Glc)2 (GlcNAc)2 (Man)9 (Asn)1; (GlcNAc)2 (Man)4 (PP-Dol)1; (GlcNAc)2 (Man)6 (PP-Dol)1; (GlcNAc)2 (Man)7 (PP-Dol)1; (GlcNAc)2 (Man)8 (PP-Dol)1; (Glc)1 (GlcNAc)2 (Man)9 (PP-Dol)1; (Glc)2 (GlcNAc)2 (Man)9 (PP-Dol)1; (GlcNAc)2 (Man)8 (Asn)1

Modules complete in this genome
* N-glycan precursor biosynthesis (M00055)
* N-glycosylation by oligosaccharyltransferase (M00072)
* N-glycan precursor trimming (M00073)

Related pathways
* Fructose and mannose metabolism; Other glycan degradation; Various types of N-glycan biosynthesis; Mannose type O-glycan biosynthesis; Amino sugar and nucleotide sugar metabolism; Glycosylphosphatidylinositol (GPI)-anchor biosynthesis; Terpenoid backbone biosynthesis
